EMBL GEMs Methylocapsa aurea KYG T: Arginine and proline metabolism
Organism: Methylocapsa aurea KYG T
28 reactions and 25 genes.
The model file names no subsystems; reactions are grouped by the subsystem or pathway that their identifiers have in BiGG, VMH, KEGG or MetaCyc, so a group may be only a fragment of its pathway.

1. 4-aminobutyrate transaminase, EC 2.6.1.19
   4-Aminobutanoate + 2-Oxoglutarate -> L-Glutamate + Succinic semialdehyde  (cytosol)
   Genes: WP_036257500.1

2. N-acetylglutamate synthase, EC 2.3.1.1
   Acetyl-CoA + L-Glutamate -> N-Acetyl-L-glutamate + CoA + H+  (cytosol)
   Genes: WP_036263663.1

3. Acetylglutamate kinase, EC 2.7.2.8
   N-Acetyl-L-glutamate + ATP -> N-Acetyl-L-glutamyl 5-phosphate + ADP  (cytosol)
   Genes: WP_036260935.1

4. N-acetyl-g-glutamyl-phosphate reductase, EC 1.2.1.38
   N-Acetyl-L-glutamate 5-semialdehyde + NADP+ + Phosphate <-> N-Acetyl-L-glutamyl 5-phosphate + H+ + NADPH  (cytosol)
   Genes: WP_036261586.1

5. Acetylornithine transaminase, EC 2.6.1.11
   N2-Acetyl-L-ornithine + 2-Oxoglutarate <-> N-Acetyl-L-glutamate 5-semialdehyde + L-Glutamate  (cytosol)
   Genes: WP_036257500.1

6. N-acetylornithine deacetylase
   N-Acetyl-L-glutamate 5-semialdehyde + H2O -> Acetate + L-Glutamate 5-semialdehyde  (cytosol)
   Genes: WP_036261933.1

7. L-glutamate 5-semialdehyde dehydratase (spontaneous)
   L-Glutamate 5-semialdehyde -> 1-Pyrroline-5-carboxylate + H+ + H2O  (cytosol)
   Genes: none (spontaneous)

8. 1-pyrroline-5-carboxylate dehydrogenase, EC 1.5.1.12
   1-Pyrroline-5-carboxylate + 2 H2O + NAD+ -> L-Glutamate + H+ + NADH  (cytosol)
   Genes: WP_036264374.1

9. Glutamate 5-kinase, EC 2.7.2.11
   ATP + L-Glutamate -> ADP + L-Glutamate 5-phosphate  (cytosol)
   Genes: WP_036263561.1

10. Glutamate-5-semialdehyde dehydrogenase, EC 1.2.1.41
   L-Glutamate 5-phosphate + H+ + NADPH -> L-Glutamate 5-semialdehyde + NADP+ + Phosphate  (cytosol)
   Genes: WP_084573001.1

11. Pyrroline-5-carboxylate reductase, EC 1.5.1.2
   1-Pyrroline-5-carboxylate + 2 H+ + NADPH -> NADP+ + L-Proline  (cytosol)
   Genes: WP_036260002.1

12. Proline dehydrogenase, EC 1.5.99.8
   FAD + L-Proline -> 1-Pyrroline-5-carboxylate + FADH2 + H+  (cytosol)
   Genes: WP_036264374.1

13. Pyrroline-5-carboxylate reductase(nadh), EC 1.5.99.8
   1-Pyrroline-5-carboxylate + 2 H+ + NADH -> NAD+ + L-Proline  (cytosol)
   Genes: WP_036260002.1

14. Acetylornithine deacetylase, EC 3.5.1.16
   N2-Acetyl-L-ornithine + H2O -> Acetate + Ornithine  (cytosol)
   Genes: WP_036261933.1

15. Ornithine carbamoyltransferase, EC 2.1.3.3
   Carbamoyl phosphate + Ornithine <-> L-Citrulline + H+ + Phosphate  (cytosol)
   Genes: WP_036257499.1

16. Argininosuccinate synthase, EC 6.3.4.5
   L-Aspartate + ATP + L-Citrulline -> AMP + N(omega)-(L-Arginino)succinate + H+ + Diphosphate  (cytosol)
   Genes: WP_036262858.1 or WP_051952578.1 or WP_084572719.1

17. Argininosuccinate lyase, EC 4.3.2.1
   N(omega)-(L-Arginino)succinate <-> L-Arginine + Fumarate  (cytosol)
   Genes: WP_036264204.1 or WP_051952578.1

18. Ornithine Decarboxylase, EC 4.1.1.17
   H+ + Ornithine -> CO2 + Putrescine  (cytosol)
   Genes: WP_036260762.1 or WP_036262526.1

19. Putrescine Transaminase, EC 2.6.1.82
   2-Oxoglutarate + Putrescine -> 4-Aminobutanal + L-Glutamate  (cytosol)

20. Spermidine synthase, EC 2.5.1.16
   S-Adenosylmethioninamine + Putrescine -> 5-Methylthioadenosine + H+ + Spermidine  (cytosol)
   Genes: WP_051952693.1

21. 5  methylthioadenosine phosphorylase, EC 2.4.2.28
   5-Methylthioadenosine + Phosphate -> Adenine + 5-Methylthio-5-deoxy-D-ribose 1-phosphate  (cytosol)
   Genes: WP_036259044.1

22. 5-methylthioribose-1-phosphate isomerase, EC 5.3.1.23
   5-Methylthio-5-deoxy-D-ribose 1-phosphate <-> 5-Methylthio-5-deoxy-D-ribulose 1-phosphate  (cytosol)
   Genes: WP_036263463.1

23. 5-Methylthio-5-deoxy-D-ribulose 1-phosphate dehydratase, EC 4.2.1.109
   5-Methylthio-5-deoxy-D-ribulose 1-phosphate -> H2O + 2,3-diketo-5-methylthio-1-phosphopentane  (cytosol)

24. 2,3-diketo-5-methylthio-1-phosphopentane degradation reaction
   H2O + O2 + 2,3-diketo-5-methylthio-1-phosphopentane -> Formate + 2 H+ + Phosphate + 2-keto-4-methylthiobutyrate  (cytosol)

25. Ornithine transaminase, EC 2.6.1.13
   2-Oxoglutarate + Ornithine -> L-Glutamate + L-Glutamate 5-semialdehyde  (cytosol)
   Genes: WP_036259707.1

26. Adenosylmethionine decarboxylase, EC 4.1.1.50
   S-Adenosyl-L-methionine + H+ -> S-Adenosylmethioninamine + CO2  (cytosol)

27. Aminopeptidase (pro-gly)
   H2O + L-Prolinylglycine -> Glycine + L-Proline  (cytosol)
   Genes: WP_036260329.1 or WP_036260992.1 or WP_084572735.1

28. Carbamoyl-phosphate synthase (glutamine-hydrolysing), EC 6.3.5.5
   2 ATP + L-Glutamine + H2O + Bicarbonate -> 2 ADP + Carbamoyl phosphate + L-Glutamate + 2 H+ + Phosphate  (cytosol)
   Genes: WP_036258494.1 or WP_036259910.1 or (WP_036258494.1 and WP_036259910.1)

Genes: WP_036257500.1, WP_036260935.1, WP_036263663.1, WP_036261933.1, WP_036261586.1, WP_036260329.1, WP_036260992.1, WP_084572735.1, WP_036264204.1, WP_051952578.1, WP_036262858.1, WP_084572719.1, WP_036258494.1, WP_036259910.1, WP_084573001.1, WP_036263561.1, WP_036259044.1, WP_036263463.1, WP_036257499.1, WP_036260762.1, WP_036262526.1, WP_036259707.1, WP_036264374.1, WP_036260002.1, WP_051952693.1